Organism: Metabacillus mangrovi. Proteins placed by automatic annotation (unreviewed entries).

Other members. Genes: efp (GKZ89_03030, A0A7X2V3T4)

Pathway: polypeptide chain elongation (protein biosynthesis) in Metabacillus mangrovi.
